Pathway: Terpenoid backbone biosynthesis - Campylobacter hepaticus
KEGG pathway chw00900
Organism: Campylobacter hepaticus (Prokaryotes > Bacteria > Campylobacterota > Campylobacter)
Derived from the reference map by orthology, which does not show that the pathway is active here.
Only part of this genome's gene assignments is listed here.
Class: Metabolism > Metabolism of terpenoids and polyketides

Terpenoids, also known as isoprenoids, are a large class of natural products consisting of isoprene (C5) units. There are two biosynthetic pathways, the mevalonate pathway and the non-mevalonate pathway or the MEP/DOXP pathway, for the terpenoid building blocks: isopentenyl diphosphate (IPP) and dimethylallyl diphosphate (DMAPP). The action of prenyltransferases then generates higher-order building blocks: geranyl diphosphate (GPP), farsenyl diphosphate (FPP), and geranylgeranyl diphosphate (GGPP), which are the precursors of monoterpenoids (C10), sesquiterpenoids (C15), and diterpenoids (C20), respectively. Condensation of these building blocks gives rise to the precursors of sterols (C30) and carotenoids (C40). The MEP/DOXP pathway is absent in higher animals and fungi, but in green plants the MEP/DOXP and mevalonate pathways co-exist in separate cellular compartments. The MEP/DOXP pathway, operating in the plastids, is responsible for the formation of essential oil monoterpenes and linalyl acetate, some sesquiterpenes, diterpenes, and carotenoids and phytol. The mevalonate pathway, operating in the cytosol, gives rise to triterpenes, sterols, and most sesquiterpenes.

## Reactions
* trans,trans-Farnesyl diphosphate => di-trans,poly-cis-Undecaprenyl diphosphate. trans,trans-Farnesyl diphosphate + 8 Isopentenyl diphosphate <=> di-trans,poly-cis-Undecaprenyl diphosphate + 8 Diphosphate (R06447, EC 2.5.1.31). Catalysed by undecaprenyl diphosphate synthase: uppS (A2J15_002670).
